Cell wall organisation > hemicellulose > heteromannan > biosynthesis > mannan synthase activities > mannan synthase (CSLD)
Digitaria exilis, MapMan bin assignment (PLAZA 5.0)

Identifier: 21.2.3.1.1.2
Parent bin: Cell wall organisation > hemicellulose > heteromannan > biosynthesis > mannan synthase activities

Genes assigned to this bin (13):
Dexi3A01G0032110, Dexi3B01G0033570, Dexi4A01G0000750, Dexi4A01G0013810, Dexi4B01G0000840, Dexi4B01G0013850, Dexi6A01G0004930, Dexi6A01G0011560, Dexi6B01G0004570, Dexi6B01G0009640, Dexi9A01G0027760, Dexi9B01G0026680, DexiUA01G0023160
